L-histidine biosynthesis in Chitinophaga lutea

Class: Amino-acid biosynthesis. Proteins placed by automatic annotation (unreviewed entries).

Sub-pathway: L-histidine from 5-phospho-alpha-D-ribose 1-diphosphate
Step 1 of 9: ATP phosphoribosyltransferase (EC 2.4.2.17). Genes: hisG (EGT74_21245, A0A3N4PRY1)
  1-(5-phospho-beta-D-ribosyl)-ATP + diphosphate = 5-phospho-alpha-D-ribose 1-diphosphate + ATP [RHEA:18473]
Step 3 of 9: phosphoribosyl-AMP cyclohydrolase (EC 3.5.4.19); phosphoribosyl-ATP diphosphatase (EC 3.6.1.31). Genes: hisI (EGT74_21175, A0A3N4PMW0)
  1-(5-phospho-beta-D-ribosyl)-5'-AMP + H2O = 1-(5-phospho-beta-D-ribosyl)-5-[(5-phospho-beta-D-ribosylamino)methylideneamino]imidazole-4-carboxamide [RHEA:20049]
  1-(5-phospho-beta-D-ribosyl)-ATP + H2O = 1-(5-phospho-beta-D-ribosyl)-5'-AMP + diphosphate + H(+) [RHEA:22828]
Step 4 of 9: 1-(5-phosphoribosyl)-5-[(5-phosphoribosylamino)methylideneamino]imidazole-4-carboxamide isomerase (EC 5.3.1.16). Genes: hisA (EGT74_21185, A0A3N4QE05)
  1-(5-phospho-beta-D-ribosyl)-5-[(5-phospho-beta-D-ribosylamino)methylideneamino]imidazole-4-carboxamide = 5-[(5-phospho-1-deoxy-D-ribulos-1-ylimino)methylamino]-1-(5-phospho-beta-D-ribosyl)imidazole-4-carboxamide [RHEA:15469]
Step 5 of 9: imidazole glycerol-phosphate synthase (EC 4.3.2.10). Genes: hisF (EGT74_21180, A0A3N4PZQ6)
  5-[(5-phospho-1-deoxy-D-ribulos-1-ylimino)methylamino]-1-(5-phospho-beta-D-ribosyl)imidazole-4-carboxamide + L-glutamine = D-erythro-1-(imidazol-4-yl)glycerol 3-phosphate + 5-amino-1-(5-phospho-beta-D-ribosyl)imidazole-4-carboxamide + L-glutamate + H(+) [RHEA:24793]
Step 5 of 9: imidazole glycerol-phosphate synthase (EC 4.3.2.10); glutaminase (EC 3.5.1.2). Genes: hisH (EGT74_21190, A0A3N4PPC2)
  5-[(5-phospho-1-deoxy-D-ribulos-1-ylimino)methylamino]-1-(5-phospho-beta-D-ribosyl)imidazole-4-carboxamide + L-glutamine = D-erythro-1-(imidazol-4-yl)glycerol 3-phosphate + 5-amino-1-(5-phospho-beta-D-ribosyl)imidazole-4-carboxamide + L-glutamate + H(+) [RHEA:24793]
  L-glutamine + H2O = L-glutamate + NH4(+) [RHEA:15889]
Step 6 of 9: imidazoleglycerol-phosphate dehydratase (EC 4.2.1.19); histidinol-phosphatase (EC 3.1.3.15). Genes: hisB (EGT74_21230, A0A3N4PMX0)
  D-erythro-1-(imidazol-4-yl)glycerol 3-phosphate = 3-(imidazol-4-yl)-2-oxopropyl phosphate + H2O [RHEA:11040]
  L-histidinol phosphate + H2O = L-histidinol + phosphate [RHEA:14465]
Step 7 of 9: histidinol-phosphate transaminase (EC 2.6.1.9). Genes: hisC (EGT74_21235, A0A3N4PZR6)
  L-histidinol phosphate + 2-oxoglutarate = 3-(imidazol-4-yl)-2-oxopropyl phosphate + L-glutamate [RHEA:23744]
Step 9 of 9: histidinol dehydrogenase (EC 1.1.1.23). Genes: hisD (EGT74_21240, A0A3N4PPC9)
  L-histidinol + 2 NAD(+) + H2O = L-histidine + 2 NADH + 3 H(+) [RHEA:20641]
